Thymidylate biosynthesis in Cyanobium gracile PCC 6307

Genome GCF_000316515.1 (Cyanobacteriota); 3 of 7 orthologous groups present.

- Dcd, dCTP deaminase (COG0717; EC 3.5.4.13): CYAGR_RS08175 (WP_015109331.1, 174 aa), CYAGR_RS09660 (WP_015109620.1, 197 aa)
  dCTP + H2O + H(+) = dUTP + NH4(+)
- ThyX, Thymidylate synthase, FAD-dependent (COG1351; EC 2.1.1.148): CYAGR_RS09485 (WP_015109584.1, 241 aa)
  dUMP + (6R)-5,10-methylene-5,6,7,8-tetrahydrofolate + NADPH + H(+) = dTMP + (6S)-5,6,7,8-tetrahydrofolate + NADP(+)
- Tmk, Thymidylate kinase (COG0125; EC 2.7.4.9): CYAGR_RS13740 (WP_015110446.1, 217 aa)
  dTMP + ATP = dTDP + ADP
Not found in this genome: NrdD (COG1328), Dut (COG0756), Dut2 (COG4508), ThyA (COG0207)
